Organism: Enterococcus cecorum DSM 20682 = ATCC 43198. Proteins placed by automatic annotation (unreviewed entries).

Sub-pathway: D-glyceraldehyde 3-phosphate and acetaldehyde from 2-deoxy-alpha-D-ribose 1-phosphate
Step 2 of 2: deoxyribose-phosphate aldolase (EC 4.1.2.4). Genes: deoC (OMO_02021, S1R9H8)
  2-deoxy-D-ribose 5-phosphate = D-glyceraldehyde 3-phosphate + acetaldehyde [RHEA:12821]

Pathway: 2-deoxy-D-ribose 1-phosphate degradation (carbohydrate degradation) in Enterococcus cecorum DSM 20682 = ATCC 43198.
